Gut microbiome atlas model msp_1229: Nitrogen metabolism
Organism: Bacteroides ilei (metagenomic species pangenome msp_1229)
5 reactions.
The model file names no subsystems; reactions are grouped by the subsystem or pathway that their identifiers have in BiGG, VMH, KEGG or MetaCyc, so a group may be only a fragment of its pathway.

1. Carbonic acid hydro-lyase (rxn00102), EC 4.2.1.1
   H+ + H2CO3 <=> H2O + CO2  (cytosol)

2. Ammonia:(acceptor) oxidoreductase (rxn00109), EC 1.7.1.10, 1.7.99.1
   NADH + 2 H+ + Hydroxylamine => H2O + NAD + NH3  (cytosol)

3. ATP:carbamate phosphotransferase (rxn01016), EC 2.7.2.2
   ADP + Carbamoylphosphate => ATP + H+ + Carbamate  (cytosol)

4. reduced ferredoxin:dinitrogen oxidoreductase (ATP-hydrolysing) (rxn06874), EC 1.18.6.1
   16 H2O + 16 ATP + N2 + 8 Reducedferredoxin <=> 16 ADP + 16 Phosphate + 2 NH3 + 6 H+ + 8 Oxidizedferredoxin + H2  (cytosol)

5. ethylnitronate:oxygen 2-oxidoreductase (nitrite-forming) (rxn14250), EC 1.13.12.16
   O2 + FMNH2 + Ethylnitronate => H2O + FMN + Acetaldehyde + Nitrite  (cytosol)